LPS lipid A biosynthesis in Tsuneonella dongtanensis

Class: Bacterial outer membrane biogenesis. Proteins placed by automatic annotation (unreviewed entries).

Member: glucosamine-1-phosphate N-acetyltransferase (EC 2.3.1.157); UDP-N-acetylglucosamine diphosphorylase (EC 2.7.7.23). Genes: glmU (A6F68_01783, A0A1B2ADR9)
  alpha-D-glucosamine 1-phosphate + acetyl-CoA = N-acetyl-alpha-D-glucosamine 1-phosphate + CoA + H(+) [RHEA:13725]
  N-acetyl-alpha-D-glucosamine 1-phosphate + UTP + H(+) = UDP-N-acetyl-alpha-D-glucosamine + diphosphate [RHEA:13509]
